Organism: Arabidopsis thaliana
Source: MapMan bin assignment (PLAZA 5.0)

Deaminase (1):
AT4G04880

MapMan bin: RNA processing > RNA modification > mRNA methylation > N6-methylated AMP degradation
Identifier: 16.5.8.4
Parent bin: RNA processing > RNA modification > mRNA methylation
Child terms with annotated genes: RNA processing > RNA modification > mRNA methylation > N6-methylated AMP degradation > N6-methylated-AMP deaminase (MAPDA/ADAL) (1)
